A KEGG organism pathway
Organism: Frateuria aurantia (Prokaryotes > Bacteria > other Gammaproteobacteria > Frateuria)
Derived from the reference map by orthology, which does not show that the pathway is active here.

## Reaction sequence 1 (genes listed for only part of it)
Step 1: Triacylglycerol => 1,2-Diacyl-sn-glycerol. Triacylglycerol + H2O <=> 1,2-Diacyl-sn-glycerol + Fatty acid (R02250, EC 3.1.1.3). Catalysed by triacylglycerol lipase: Fraau_3189, Fraau_3190.
Step 2: 1,2-Diacyl-sn-glycerol => 1-Acylglycerol. 1,2-Diacyl-sn-glycerol + H2O <=> 1-Acylglycerol + Fatty acid (R02687, EC 3.1.1.3). Catalysed by triacylglycerol lipase: Fraau_3189, Fraau_3190.
Step 3: 1-Acylglycerol => Glycerol. Reaction R01351. No gene is listed for this step.

## Further reactions
  sn-Glycerol 3-phosphate => 1-Acyl-sn-glycerol 3-phosphate. sn-Glycerol 3-phosphate + Acyl-CoA <=> 1-Acyl-sn-glycerol 3-phosphate + CoA (R00851, EC 2.3.1.15). Catalysed by glycerol-3-phosphate O-acyltransferase: Fraau_3235.
  Glycerol => sn-Glycerol 3-phosphate. ATP + Glycerol <=> ADP + sn-Glycerol 3-phosphate (R00847, EC 2.7.1.30). Catalysed by glycerol kinase: Fraau_0572.
  1,2-Diacyl-sn-glycerol => Phosphatidate. ATP + 1,2-Diacyl-sn-glycerol <=> ADP + Phosphatidate (R02240, EC 2.7.1.107). Catalysed by diacylglycerol kinase (ATP): Fraau_1532.
  Digalactosyl-diacylglycerol => 1,2-Diacyl-3-beta-D-galactosyl-sn-glycerol. Digalactosyl-diacylglycerol + H2O <=> 1,2-Diacyl-3-beta-D-galactosyl-sn-glycerol + D-Galactose (R04470, EC 3.2.1.22). Catalysed by alpha-galactosidase: Fraau_1372.
  D-Glyceraldehyde <=> D-Glycerate. D-Glyceraldehyde + NAD+ + H2O <=> D-Glycerate + NADH + H+ (R01752, EC 1.2.1.3). Catalysed by aldehyde dehydrogenase (NAD+): Fraau_1946.
  D-Glycerate => 3-Phospho-D-glycerate. ATP + D-Glycerate <=> ADP + 3-Phospho-D-glycerate (R01514, EC 2.7.1.31). Catalysed by D-glycerate 3-kinase: Fraau_2911.
  D-Glycerate => 2-Phospho-D-glycerate. D-Glycerate + ATP <=> 2-Phospho-D-glycerate + ADP (R08572, EC 2.7.1.165). Catalysed by glycerate 2-kinase: Fraau_2575.
  Glycerol <=> D-Glyceraldehyde. Glycerol + NADP+ <=> D-Glyceraldehyde + NADPH + H+ (R01041, EC 1.1.1.2). Catalysed by alcohol dehydrogenase (NADP+): Fraau_1215.

This pathway is Glycerolipid metabolism - Frateuria aurantia.
KEGG pathway fau00561
Class: Metabolism > Lipid metabolism
